MapMan bin: Redox homeostasis > thiol-based redox regulation > thioredoxin reductase activities > NADPH-dependent thioredoxin reductase
Species: Chara braunii
Database: MapMan bin assignment (PLAZA 5.0)
Identifier: 10.4.1.1
Parent bin: Redox homeostasis > thiol-based redox regulation > thioredoxin reductase activities

Genes assigned to this bin (2):
- CBR_g49843
- CBR_g49847
